Pathway: Spliceosome - Enhydra lutris kenyoni (northern sea otter)
KEGG pathway elk03040
Organism: Enhydra lutris kenyoni (northern sea otter) (Eukaryotes > Animals > Mammals > Carnivora)
The steps and any description are KEGG's general ones. This genome's genes are matched to them by orthology.
Class: Genetic Information Processing > Transcription

[Genes]
  111140378: heat shock 70 kDa protein 1 [K03283]
  111150684: heat shock cognate 71 kDa protein-like isoform X1 [K03283]
  111152250: heat shock 70 kDa protein 1-like [K03283]
  111152323: heat shock 70 kDa protein 1 [K03283]
  111153698: heat shock cognate 71 kDa protein [K03283]
  111156739: heat shock cognate 71 kDa protein-like isoform X1 [K03283]
  111159682: heat shock cognate 71 kDa protein-like isoform X1 [K03283]
  111148651: SNW domain-containing protein 1 [K06063]
  111143527: peptidyl-prolyl cis-trans isomerase E [K09564; EC 5.2.1.8]
  111143414: peptidyl-prolyl cis-trans isomerase H [K09567; EC 5.2.1.8]
  111150093: pre-mRNA-processing factor 19 [K10599; EC 2.3.2.27]
  111141746: small nuclear ribonucleoprotein B and B' [K11086]
  111142437: small nuclear ribonucleoprotein D1 [K11087]
  111142524: small nuclear ribonucleoprotein D3 [K11088]
  111161361: U1 small nuclear ribonucleoprotein A [K11091]
  111152633: U2 small nuclear ribonucleoprotein A' [K11092]
  111160547: U1 small nuclear ribonucleoprotein 70kDa [K11093]
  111141702: U2 small nuclear ribonucleoprotein B'' [K11094]
  111160804: small nuclear ribonucleoprotein D2 [K11096]
  111142193: small nuclear ribonucleoprotein F [K11098]
  111148195: small nuclear ribonucleoprotein G [K11099]
  SART1 (111149837): U4/U6.U5 tri-snRNP-associated protein 1 [K11984]
  111152283: U6 snRNA-associated Sm-like protein LSm2 [K12621]
  111144211: U6 snRNA-associated Sm-like protein LSm3 [K12622]
  111143806: U6 snRNA-associated Sm-like protein LSm4 [K12623]
  111147331: U6 snRNA-associated Sm-like protein LSm5 [K12624]
  111154484: U6 snRNA-associated Sm-like protein LSm6 [K12625]
  111161882: U6 snRNA-associated Sm-like protein LSm7 [K12626]
  111151918: U6 snRNA-associated Sm-like protein LSm8 [K12627]
  PRPF4 (111146299): U4/U6 small nuclear ribonucleoprotein PRP4 [K12662]
  111147631: peptidyl-prolyl cis-trans isomerase-like 1 [K12733; EC 5.2.1.8]
  111143104: heterogeneous nuclear ribonucleoprotein A1-like [K12741]
  111144503: heterogeneous nuclear ribonucleoprotein A1-like [K12741]
  111146599: heterogeneous nuclear ribonucleoprotein A1-like [K12741]
  111154429: heterogeneous nuclear ribonucleoprotein A1 [K12741]
  111155424: heterogeneous nuclear ribonucleoprotein A1-like isoform X1 [K12741]
  111157124: heterogeneous nuclear ribonucleoprotein A3 isoform X1 [K12741]
  111157903: heterogeneous nuclear ribonucleoprotein A1 isoform X1 [K12741]
  111159993: LOW QUALITY PROTEIN: heterogeneous nuclear ribonucleoprotein A3-like [K12741]
  111140947: probable ATP-dependent RNA helicase DDX46 isoform X1 [K12811; EC 5.6.2.7]
  111152256: spliceosome RNA helicase DDX39B [K12812; EC 5.6.2.7]
  111152307: putative pre-mRNA-splicing factor ATP-dependent RNA helicase DHX16 [K12813; EC 5.6.2.6]
  111152842: pre-mRNA-splicing factor ATP-dependent RNA helicase PRP16 isoform X1 [K12815; EC 5.6.2.6]
  111158315: pre-mRNA-processing factor 17 [K12816]
  111155580: pre-mRNA-splicing factor 18 [K12817]
  111158115: ATP-dependent RNA helicase DHX8 isoform X1 [K12818; EC 5.6.2.6]
  SLU7 (111141221): pre-mRNA-processing factor SLU7 [K12819]
  DHX15 (111148954): pre-mRNA-splicing factor ATP-dependent RNA helicase DHX15 [K12820; EC 5.6.2.6]
  111148527: RNA-binding protein 25 [K12822]
  111158109: probable ATP-dependent RNA helicase DDX5 [K12823; EC 5.6.2.7]
  111156861: transcription elongation regulator 1 [K12824]
  111160031: splicing factor 3A subunit 1 [K12825]
  111161739: splicing factor 3A subunit 2 [K12826]
  111143442: splicing factor 3A subunit 3 [K12827]
  111145177: splicing factor 3B subunit 1 isoform X1 [K12828]
  111149605: splicing factor 3B subunit 2 [K12829]
  111152793: splicing factor 3B subunit 3 [K12830]
  111162027: splicing factor 3B subunit 4 [K12831]
  111147586: splicing factor 3B subunit 5 [K12832]
  111154083: pre-mRNA branch site protein p14 [K12833]
  111157552: PHD finger-like domain-containing protein 5A [K12834]
  111158190: ATP-dependent RNA helicase DDX42 isoform X1 [K12835; EC 5.6.2.7]
  111139619: splicing factor U2AF 65 kDa subunit [K12837]
  111146593: poly(U)-binding-splicing factor PUF60 [K12838]
  111144898: survival of motor neuron-related-splicing factor 30 [K12839]
  111158601: splicing factor 45 [K12840]
  CHERP (111143812): calcium homeostasis endoplasmic reticulum protein [K12841]
  U2SURP (111147560): U2-associated protein SR140 [K12842]
  111162021: U4/U6 small nuclear ribonucleoprotein PRP3 [K12843]
  111139556: U4/U6 small nuclear ribonucleoprotein PRP31 [K12844]
  111157457: U4/U6 small nuclear ribonucleoprotein SNU13 [K12845]
  111148073: U4/U6.U5 tri-snRNP-associated protein 3 [K12846]
  USP39 (111148161): U4/U6.U5 tri-snRNP-associated protein 2 [K12847]
  111140925: U4/U6.U5 tri-snRNP component SNU23 [K12848]
  111143316: pre-mRNA-splicing factor 38A [K12849]
  111143260: pre-mRNA-splicing factor 38B [K12850]
  111158070: 116 kDa U5 small nuclear ribonucleoprotein component [K12852]
  111158410: U5 small nuclear ribonucleoprotein 200 kDa helicase [K12854; EC 5.6.2.6]
  111141375: pre-mRNA-processing factor 6 [K12855]
  111151264: pre-mRNA-processing factor 8 [K12856]
  111143556: Prp8 binding protein [K12857]
  111157938: probable ATP-dependent RNA helicase DDX23 [K12858; EC 5.6.2.7]
  111154319: U5 snRNP protein, DIM1 family [K12859]
  111147582: cell division cycle 5-like protein isoform X1 [K12860]
  BCAS2 (111143140): pre-mRNA-splicing factor SPF27 [K12861]
  111154062: pleiotropic regulator 1 isoform X1 [K12862]
  111154421: protein CWC15 [K12863]
  111141552: beta-catenin-like protein 1 [K12864]
  111150420: polyglutamine-binding protein 1 [K12865]
  111142237: WW domain-binding protein 11 [K12866]
  111161861: pre-mRNA-splicing factor SYF1 [K12867]
  111141696: crooked neck-like protein 1 [K12869]
  ISY1 (111159028): pre-mRNA-splicing factor ISY1 [K12870]
  111144030: coiled-coil domain-containing protein 12 [K12871]
  111140957: pre-mRNA-splicing factor RBM22/SLT11 [K12872]
  BUD31 (111145873): bud site selection protein 31 [K12873]
  111161105: intron-binding protein aquarius [K12874]
  111140671: apoptotic chromatin condensation inducer in the nucleus [K12875]
  111162058: RNA-binding protein 8A [K12876]
  111142540: THO complex subunit 1 [K12878]
  111157205: THO complex subunit 2 [K12879]
  111140926: THO complex subunit 3 [K12880]
  111160380: THO complex subunit 4 [K12881]
  111145548: nuclear cap-binding protein subunit 1 isoform X1 [K12882]
  111155175: nuclear cap-binding protein subunit 2 [K12883]
  HNRNPC (111153177): heterogeneous nuclear ribonucleoprotein C1/C2 [K12884]
  RBMX (111139342): heterogeneous nuclear ribonucleoprotein G [K12885]
  111153533: heterogeneous nuclear ribonucleoprotein K isoform X1 [K12886]
  111161812: heterogeneous nuclear ribonucleoprotein M [K12887]
  111150769: heterogeneous nuclear ribonucleoprotein U [K12888]
  111151426: serine/arginine-rich splicing factor 1 [K12890]
  111160305: serine/arginine-rich splicing factor 2/8 [K12891]
  111147622: serine/arginine-rich splicing factor 3 [K12892]
  111142839: serine/arginine-rich splicing factor 4 isoform X1 [K12893]
  111158415: serine/arginine-rich splicing factor 7 isoform X1 [K12896]
  111154618: serine/arginine-rich splicing factor 10 [K12900]
  111160446: eukaryotic initiation factor 4A-III [K13025; EC 5.6.2.7]
  111149452: splicing factor 1 [K13095]
  FUS (111162225): RNA-binding protein FUS isoform X1 [K13098]
  111150531: G patch domain and KOW motifs-containing protein [K13101]
  BUD13 (111153945): pre-mRNA-splicing factor CWC26 [K13106]
  RBMX2 (111157244): RNA-binding motif protein, X-linked 2 [K13107]
  111143044: smad nuclear-interacting protein 1 [K13108]
  THOC5 (111160010): THO complex subunit 5 [K13174]
  THOC6 (111156209): THO complex subunit 6 [K13175]
  THOC7 (111144332): THO complex subunit 7 [K13176]
  CASC3 (111151578): protein CASC3 [K14323]
  111156489: serine/arginine-rich splicing factor 9 [K21123]
  111151677: pre-mRNA-splicing factor CWC25 [K28450]
  YJU2 (111161829): splicing factor YJU2 [K28527]
